CMP-3-deoxy-D-manno-octulosonate biosynthesis in Melittangium boletus DSM 14713

Class: Nucleotide-sugar biosynthesis. Proteins placed by automatic annotation (unreviewed entries).

Sub-pathway: CMP-3-deoxy-D-manno-octulosonate from 3-deoxy-D-manno-octulosonate and CTP
Step 1 of 1: 3-deoxy-manno-octulosonate cytidylyltransferase (EC 2.7.7.38). Genes: kdsB (MEBOL_004541, A0A250IGY6)
  3-deoxy-alpha-D-manno-oct-2-ulosonate + CTP = CMP-3-deoxy-beta-D-manno-octulosonate + diphosphate [RHEA:23448]
